guanosine ribonucleotides de novo biosynthesis

Organism: Solanum melongena
Source: EggplantCyc enzyme list, placed on PMN pathways by enzyme name (computationally predicted pathway/genome database)

Steps:
1. IMP + H2O + NAD+ <=> XMP + NADH + H+ (EC 1.1.1.205; IMP-DEHYDROG-RXN)
   enzyme: inosine 5'-monophosphate dehydrogenase, encoded by SME2.5_01117.1_G00005.1, SME2.5_00011.1_G00014.1
2. XMP + H2O + L-glutamine + ATP => 2 H+ + L-glutamate + GMP + diphosphate + AMP (EC 6.3.5.2; GMP-SYN-GLUT-RXN)
   enzyme: xanthosine-5'-phosphate:L-glutamine amido-ligase (AMP-forming), encoded by SME2.5_12406.1_G00002.1
3. ATP + GMP <=> ADP + GDP (EC 2.7.4.8; GUANYL-KIN-RXN)
   enzyme: guanylate kinase, encoded by SME2.5_03611.1_G00002.1, SME2.5_00011.1_G00047.1
4. ATP + GDP => ADP + GTP (EC 2.7.4.6; GDPKIN-RXN)
   no enzyme is linked to this step in the database

Genes (5): SME2.5_01117.1_G00005.1, SME2.5_00011.1_G00014.1, SME2.5_12406.1_G00002.1, SME2.5_03611.1_G00002.1, SME2.5_00011.1_G00047.1

Identifier: PWY-7221
Pathway class: Purine Riboucleotide De Novo Biosynthesis
Part of: superpathway of purine nucleotides de novo biosynthesis I; superpathway of guanosine nucleotides de novo biosynthesis I
Linked pathways: IMP -> Inosine-5'-phosphate Biosynthesis; GDP -> guanosine deoxyribonucleotides de novo biosynthesis I; GTP -> guanosine deoxyribonucleotides de novo biosynthesis II
Evidence in the reference record: experimental

Summary (from the reference record of this pathway):
The first purine nucleotide that is synthesized de novo is IMP. IMP is converted to XMP by the enzyme inosine 5'-monophosphate dehydrogenase, and the latter is converted to the first guanosine nucleotide, GMP, by the action of GMP synthetase, an enzyme that can use either glutamine or ammonia as substrate. GMP is phosphorylated to GDP and subsequently to GTP by the enzymes guanylate kinase and nucleoside diphosphate kinase, respectively. In bacterial systems genetic studies indicate that the majority of de novo purine biosynthetic genes are unlinked but may act as a single unit of regulation controlled by the `purR' repressor protein [PMID 2404765].
